Selenocysteinyl-tRNA(Sec) biosynthesis in Actinobacillus succinogenes 130Z

Class: Aminoacyl-tRNA biosynthesis. Proteins placed by automatic annotation (unreviewed entries).

Sub-pathway: selenocysteinyl-tRNA(Sec) from L-seryl-tRNA(Sec) (bacterial route)
Step 1 of 1: L-seryl-tRNA(Sec) selenium transferase (EC 2.9.1.1). Genes: selA (Asuc_0441, A6VLH1)
  L-seryl-tRNA(Sec) + selenophosphate + H(+) = L-selenocysteinyl-tRNA(Sec) + phosphate [RHEA:22728]
